Organism: Cutibacterium granulosum DSM 20700. Proteins placed by automatic annotation (unreviewed entries).

Member: triose-phosphate isomerase (EC 5.3.1.1). Genes: tpiA (H641_06740, U1GGV1)
  D-glyceraldehyde 3-phosphate = dihydroxyacetone phosphate [RHEA:18585]

Pathway: gluconeogenesis (carbohydrate biosynthesis) in Cutibacterium granulosum DSM 20700.
